Organism: Oryza sativa Japonica Group
Source: MapMan bin assignment (MapMan store resource 541)

Genes assigned to this bin (1):
- LOC4342863 (BTB/POZ domain-containing protein At4g08455)

MapMan bin: Chromatin organisation > post-translational histone modification > PRC1 bifunctional histone ubiquitination and methylation reader complex > core components > LHP1 modification reader activity > substrate(LHP1) adaptor of regulatory CUL3-BTB ubiquitin ligase
Identifier: 12.3.4.1.3.3
Parent bin: Chromatin organisation > post-translational histone modification > PRC1 bifunctional histone ubiquitination and methylation reader complex > core components > LHP1 modification reader activity
